Phenylalanine, tyrosine and tryptophan biosynthesis - Hymenobacter jejuensis
KEGG pathway hyj00400
Organism: Hymenobacter jejuensis (Prokaryotes > Bacteria > Bacteroidota > Hymenobacter)
Projected from a reference pathway through KEGG orthologs, so not all of it need apply to this organism.
Class: Metabolism > Amino acid metabolism

Tryptophan biosynthesis, chorismate => tryptophan (module M00023, complete in this genome):
1. Chorismate => Anthranilate. Chorismate + Ammonia <=> Anthranilate + Pyruvate + H2O (R00985, EC 4.1.3.27). Catalysed by anthranilate synthase component I: FHG12_00605; anthranilate synthase component II: FHG12_00600. Alternatively: Chorismate + L-Glutamine <=> Anthranilate + Pyruvate + L-Glutamate (R00986, EC 4.1.3.27). Catalysed by anthranilate synthase component I: FHG12_00605; anthranilate synthase component II: FHG12_00600.
2. Anthranilate <=> N-(5-Phospho-D-ribosyl)anthranilate. N-(5-Phospho-D-ribosyl)anthranilate + Diphosphate <=> Anthranilate + 5-Phospho-alpha-D-ribose 1-diphosphate (R01073, EC 2.4.2.18). Catalysed by anthranilate phosphoribosyltransferase: trpD (FHG12_00595).
3. N-(5-Phospho-D-ribosyl)anthranilate <=> 1-(2-Carboxyphenylamino)-1-deoxy-D-ribulose 5-phosphate (R03509, EC 5.3.1.24). Catalysed by phosphoribosylanthranilate isomerase: FHG12_00585.
4. 1-(2-Carboxyphenylamino)-1-deoxy-D-ribulose 5-phosphate <=> Indoleglycerol phosphate. 1-(2-Carboxyphenylamino)-1-deoxy-D-ribulose 5-phosphate <=> Indoleglycerol phosphate + CO2 + H2O (R03508, EC 4.1.1.48). Catalysed by indole-3-glycerol phosphate synthase: trpC (FHG12_00590).
5. Indoleglycerol phosphate <=> L-Tryptophan. L-Serine + Indoleglycerol phosphate <=> L-Tryptophan + D-Glyceraldehyde 3-phosphate + H2O (R02722, EC 4.2.1.20). Catalysed by tryptophan synthase alpha chain: FHG12_00575; tryptophan synthase beta chain: trpB (FHG12_00580).

Shikimate pathway, phosphoenolpyruvate + erythrose-4P => chorismate (module M00022, partly present):
1. Phosphoenolpyruvate + D-Erythrose 4-phosphate => 2-Dehydro-3-deoxy-D-arabino-heptonate 7-phosphate. Phosphoenolpyruvate + D-Erythrose 4-phosphate + H2O <=> 2-Dehydro-3-deoxy-D-arabino-heptonate 7-phosphate + Orthophosphate (R01826, EC 2.5.1.54). Catalysed by 3-deoxy-7-phosphoheptulonate synthase: aroF (FHG12_00570).
2. 2-Dehydro-3-deoxy-D-arabino-heptonate 7-phosphate => 3-Dehydroquinate. 2-Dehydro-3-deoxy-D-arabino-heptonate 7-phosphate <=> 3-Dehydroquinate + Orthophosphate (R03083, EC 4.2.3.4). Catalysed by 3-dehydroquinate synthase: aroB (FHG12_03785).
3. 3-Dehydroquinate <=> 3-Dehydroshikimate. 3-Dehydroquinate <=> 3-Dehydroshikimate + H2O (R03084, EC 4.2.1.10). Catalysed by 3-dehydroquinate dehydratase II: aroQ (FHG12_19930).
4. 3-Dehydroshikimate <=> Shikimate. Reaction R02413. No gene is listed for this step.
5. Shikimate => Shikimate 3-phosphate. ATP + Shikimate <=> ADP + Shikimate 3-phosphate (R02412, EC 2.7.1.71). Catalysed by shikimate kinase: FHG12_09945.
6. Shikimate 3-phosphate <=> 5-O-(1-Carboxyvinyl)-3-phosphoshikimate. Phosphoenolpyruvate + Shikimate 3-phosphate <=> Orthophosphate + 5-O-(1-Carboxyvinyl)-3-phosphoshikimate (R03460, EC 2.5.1.19). Catalysed by 3-phosphoshikimate 1-carboxyvinyltransferase: FHG12_03780.
7. 5-O-(1-Carboxyvinyl)-3-phosphoshikimate => Chorismate. 5-O-(1-Carboxyvinyl)-3-phosphoshikimate <=> Chorismate + Orthophosphate (R01714, EC 4.2.3.5). Catalysed by chorismate synthase: aroC (FHG12_12375).

Phenylalanine biosynthesis, chorismate => phenylpyruvate => phenylalanine (module M00024, partly present):
1. Chorismate <=> Prephenate (R01715, EC 5.4.99.5). Catalysed by chorismate mutase: FHG12_03795, FHG12_08340.
2. Prephenate => Phenylpyruvate. Prephenate <=> Phenylpyruvate + H2O + CO2 (R01373, EC 4.2.1.51). Catalysed by prephenate dehydratase: FHG12_08325.
3. Phenylpyruvate <=> L-Phenylalanine. L-Phenylalanine + 2-Oxoglutarate <=> Phenylpyruvate + L-Glutamate (R00694, EC 2.6.1.1, 2.6.1.9). Catalysed by aspartate aminotransferase: FHG12_05060, FHG12_03125, FHG12_17595, FHG12_15225; histidinol-phosphate aminotransferase: hisC (FHG12_18635).

Tyrosine biosynthesis, chorismate => HPP => tyrosine (module M00025, partly present):
1. Chorismate <=> Prephenate. Reaction R01715 (FHG12_03795, FHG12_08340), as in step 1 of module M00024.
2. Prephenate <=> 3-(4-Hydroxyphenyl)pyruvate. Prephenate + NAD+ <=> 3-(4-Hydroxyphenyl)pyruvate + CO2 + NADH + H+ (R01728, EC 1.3.1.12). Catalysed by prephenate dehydrogenase: FHG12_08335.
3. 3-(4-Hydroxyphenyl)pyruvate <=> L-Tyrosine. L-Tyrosine + 2-Oxoglutarate <=> 3-(4-Hydroxyphenyl)pyruvate + L-Glutamate (R00734, EC 2.6.1.1, 2.6.1.9). Catalysed by aspartate aminotransferase: FHG12_05060, FHG12_03125, FHG12_17595, FHG12_15225; histidinol-phosphate aminotransferase: hisC.

Further reactions:
* L-Arogenate => L-Phenylalanine. L-Arogenate <=> L-Phenylalanine + H2O + CO2 (R00691, EC 4.2.1.51). Catalysed by prephenate dehydratase: FHG12_08325.
* Indoleglycerol phosphate <=> Indole. Indoleglycerol phosphate <=> Indole + D-Glyceraldehyde 3-phosphate (R02340, EC 4.2.1.20). Catalysed by tryptophan synthase alpha chain: FHG12_00575; tryptophan synthase beta chain: trpB.
* Indole => L-Tryptophan. L-Serine + Indole <=> L-Tryptophan + H2O (R00674, EC 4.2.1.20). Catalysed by tryptophan synthase alpha chain: FHG12_00575; tryptophan synthase beta chain: trpB.
* L-Phenylalanine => L-Tyrosine. Tetrahydrobiopterin + L-Phenylalanine + Oxygen <=> Dihydrobiopterin + L-Tyrosine + H2O (R01795, EC 1.14.16.1). Catalysed by phenylalanine-4-hydroxylase: FHG12_00550.

Modules complete in this genome:
* Tryptophan biosynthesis, chorismate => tryptophan (M00023)
